A KEGG organism pathway
Organism: Streptomyces antimycoticus (Prokaryotes > Bacteria > Actinomycetota > Streptomyces)
Genes are placed on KEGG's reference pathway by orthology. The organism may not use every step.
Only part of this genome's gene assignments is listed here.

[Genes]
  QR300_23700: RNA degradosome polyphosphate kinase [K00937; EC 2.7.4.1]
  QR300_13085: polyribonucleotide nucleotidyltransferase [K00962; EC 2.7.7.8]
  QR300_22000: CCA tRNA nucleotidyltransferase [K00970; EC 2.7.7.19]
  eno (QR300_25510): phosphopyruvate hydratase [K01689; EC 4.2.1.11]
  rho (QR300_14975): transcription termination factor Rho [K03628]
  recQ (QR300_06180): DNA helicase RecQ [K03654; EC 5.6.2.4]
  QR300_12685: RecQ family ATP-dependent DNA helicase [K03654; EC 5.6.2.4]
  dnaK (QR300_04980): molecular chaperone DnaK [K04043]
  dnaK (QR300_20900): molecular chaperone DnaK [K04043]
  dnaK (QR300_35530): molecular chaperone DnaK [K04043]
  groL (QR300_18600): chaperonin GroEL [K04077; EC 5.6.1.7]
  groL (QR300_24200): chaperonin GroEL [K04077; EC 5.6.1.7]
  QR300_28375: Rne/Rng family ribonuclease [K08300; EC 3.1.26.12]

The pathway described above: RNA degradation - Streptomyces antimycoticus
KEGG pathway sant03018
Class: Genetic Information Processing > Folding, sorting and degradation

The correct processing, quality control and turnover of cellular RNA molecules are critical to many aspects in the expression of genetic information. In eukaryotes, two major pathways of mRNA decay exist and both pathways are initiated by poly(A) shortening of the mRNA. In the 5' to 3' pathway, this is followed by decapping which then permits the 5' to 3' exonucleolytic degradation of transcripts. In the 3' to 5' pathway, the exosome, a large multisubunit complex, plays a key role. The exosome exists in archaeal cells, too. In bacteria, endoribonuclease E, a key enzyme involved in RNA decay and processing, organizes a protein complex called degradosome. RNase E or R interacts with the phosphate-dependent exoribonuclease polynucleotide phosphorylase, DEAD-box helicases, and additional factors in the RNA-degrading complex.
